4 hydroxyphenylacetate catabolism in Propionivibrio dicarboxylicus DSM 5885
Subsystem of EMBL GEMs Propionivibrio dicarboxylicus DSM 5885, a genome-scale metabolic model of Propionivibrio dicarboxylicus DSM 5885. It holds 6 reactions and 5 genes.
The model file names no subsystems; reactions are grouped by the subsystem or pathway that their identifiers have in BiGG, VMH, KEGG or MetaCyc, so a group may be only a fragment of its pathway.

- FADH2 + O2 + 4-Hydroxyphenylacetate -> FAD + H2O + 3-4-Dihydroxyphenylacetate in the cytosol. 4 hydroxyphenylacetate 3 monooxygenase FADH2 (EC 1.14.14.9), encoded by WP_091932213.1.
- O2 + 3-4-Dihydroxyphenylacetate -> H+ + 2-Hydroxy-5-carboxymethylmuconate-Semialdehyde in the cytosol. 3 4 dihydroxyphenylacetate 2 3 dioxygenase (EC 1.13.11.15), no gene assigned.
- H2O + NAD+ + 2-Hydroxy-5-carboxymethylmuconate-Semialdehyde -> 2 H+ + NADH + 5-Carboxymethyl-2-hydroxymuconate in the cytosol. 4 carboxy 2 hydroxymuconate 6 semialdehyde dehydrogenase (EC 1.2.1.60), no gene assigned.
- 5-Carboxymethyl-2-hydroxymuconate -> 5-Carboxy-2-oxohept-3-enedioate in the cytosol. 5 carboxymethyl 2 hydroxymuconate delta isomerase (EC 5.3.3.10), encoded by WP_091935006.1.
- H+ + 5-Carboxy-2-oxohept-3-enedioate -> CO2 + 2-Hydroxyhepta-2-4-dienedioate in the cytosol. 5 carboxy 2 oxohept 3 enedioate decarboxylation, encoded by WP_091931581.1 or WP_091937914.1.
- H+ + NADH + O2 + 4-Hydroxyphenylacetate -> H2O + NAD+ + 3-4-Dihydroxyphenylacetate in the cytosol. 4 hydroxyphenylacetate 3 monooxygenase nadh (EC 1.14.14.9), encoded by WP_091932213.1 or WP_091934337.1.